EMBL GEMs Akkermansia glycaniphila: Alanine and Aspartate Metabolism
Organism: Akkermansia glycaniphila
3 reactions and 5 genes.
The model file names no subsystems; reactions are grouped by the subsystem or pathway that their identifiers have in BiGG, VMH, KEGG or MetaCyc, so a group may be only a fragment of its pathway.

reaction | equation | compartment | EC | gene rule | PMID
Alanine racemase | L-Alanine <=> D-Alanine | cytosol | 5.1.1.1 | WP_067775958.1 | -
L-alanine transaminase | 2-Oxoglutarate + L-Alanine <=> L-Glutamate + Pyruvate | cytosol | 2.6.1.2 | WP_067777719.1 | -
Aspartate transaminase | 2-Oxoglutarate + L-Aspartate <=> L-Glutamate + Oxaloacetate | cytosol | 2.6.1.1 | WP_067774775.1 or WP_067777566.1 or WP_067777663.1 | -

Genes: WP_067775958.1, WP_067777719.1, WP_067774775.1, WP_067777566.1, WP_067777663.1